Organism: Nesterenkonia sedimenti. Proteins placed by automatic annotation (unreviewed entries).

Member: UDP-N-acetylglucosamine diphosphorylase (EC 2.7.7.23); glucosamine-1-phosphate N-acetyltransferase (EC 2.3.1.157). Genes: glmU (HGQ17_02585, A0A7X8YCY3)
  N-acetyl-alpha-D-glucosamine 1-phosphate + UTP + H(+) = UDP-N-acetyl-alpha-D-glucosamine + diphosphate [RHEA:13509]
  alpha-D-glucosamine 1-phosphate + acetyl-CoA = N-acetyl-alpha-D-glucosamine 1-phosphate + CoA + H(+) [RHEA:13725]

Pathway: LPS lipid A biosynthesis (bacterial outer membrane biogenesis) in Nesterenkonia sedimenti.
